Organism: Pseudochelatococcus contaminans. Proteins placed by automatic annotation (unreviewed entries).

Sub-pathway: acetyl-CoA from acetate
Step 1 of 2: acetate kinase (EC 2.7.2.1). Genes: ackA (FHS81_002778, A0A7W5Z708), ackA (FHS81_001113, A0A7W6EFU7)
  acetate + ATP = acetyl phosphate + ADP [RHEA:11352]

Pathway: acetyl-CoA biosynthesis (metabolic intermediate biosynthesis) in Pseudochelatococcus contaminans.
